MapMan bin: Protein homeostasis > protein quality control > ER Quality Control (ERQC) machinery > calnexin/calreticulin chaperone system > alpha-1,2 exomannosidase (MNL)
Species: Gossypium hirsutum
Database: MapMan bin assignment (PLAZA 5.0)
Identifier: 19.1.1.1.4
Parent bin: Protein homeostasis > protein quality control > ER Quality Control (ERQC) machinery > calnexin/calreticulin chaperone system

Genes assigned to this bin (4):
- Gohir.D09G224300
- Gohir.D09G166100
- Gohir.A09G170400
- Gohir.A09G222200
